A KEGG organism pathway
Organism: Streptomyces fungicidicus (Prokaryotes > Bacteria > Actinomycetota > Streptomyces)
Projected from a reference pathway through KEGG orthologs, so not all of it need apply to this organism.

Reactions:
* 4-Methylbenzyl alcohol => p-Tolualdehyde. 4-Methylbenzyl alcohol + NAD+ <=> p-Tolualdehyde + NADH + H+ (R05282, EC 1.1.1.90). Catalysed by aryl-alcohol dehydrogenase: CNQ36_01130, CNQ36_01180.
* 2-Methylbenzyl alcohol => 2-Methylbenzaldehyde. 2-Methylbenzyl alcohol + NAD+ <=> 2-Methylbenzaldehyde + NADH + H+ (R05348, EC 1.1.1.90). Catalysed by aryl-alcohol dehydrogenase: CNQ36_01130, CNQ36_01180.
* 3-Methylbenzyl alcohol => 3-Methylbenzaldehyde. 3-Methylbenzyl alcohol + NAD+ <=> 3-Methylbenzaldehyde + NADH + H+ (R05347, EC 1.1.1.90). Catalysed by aryl-alcohol dehydrogenase: CNQ36_01130, CNQ36_01180.
* 2-Hydroxy-5-methyl-cis,cis-muconate <=> 2-Oxo-5-methyl-cis-muconate (R05389, EC 5.3.2.6). Catalysed by 4-oxalocrotonate tautomerase: CNQ36_29915, CNQ36_21035.

Compounds on the reference map, across all species:
Pyruvate; Acetyl-CoA; Acetaldehyde; Propanoyl-CoA; Propanal; 2-Hydroxy-2,4-pentadienoate; Toluate; 2,3-Dihydroxytoluene; 4-Hydroxy-2-oxopentanoate; 2-Hydroxy-6-keto-2,4-heptadienoate; p-Cymene; p-Cumic alcohol; 4-Isopropylbenzaldehyde; p-Cumate; cis-2,3-Dihydroxy-2,3-dihydro-p-cumate; 2,3-Dihydroxy-p-cumate; 2-Hydroxy-3-carboxy-6-oxo-7-methylocta-2,4-dienoate; 2-Hydroxy-6-oxo-7-methylocta-2,4-dienoate; 1,6-Dihydroxy-5-methylcyclohexa-2,4-dienecarboxylate; cis-1,2-Dihydroxy-4-methylcyclohexa-3,5-diene-1-carboxylate; 4-Methylcatechol; 1,2-Dihydroxy-6-methylcyclohexa-3,5-dienecarboxylate; p-Xylene; 4-Methylbenzyl alcohol; p-Tolualdehyde; 2-Hydroxy-5-methyl-cis,cis-muconic semialdehyde; 4-Hydroxy-2-oxohexanoic acid; m-Xylene; 3-Methylbenzaldehyde; m-Methylbenzoate; o-Xylene; 2-Methylbenzyl alcohol; 2-Methylbenzaldehyde; o-Toluate; 3-Methylbenzyl alcohol; 2-Hydroxy-5-methyl-cis,cis-muconate; 2-Oxo-5-methyl-cis-muconate; 2-Hydroxy-cis-hex-2,4-dienoate

The pathway described above: Xylene degradation - Streptomyces fungicidicus
KEGG pathway sfug00622
Class: Metabolism > Xenobiotics biodegradation and metabolism

Related pathways:
* Glycolysis / Gluconeogenesis; Citrate cycle (TCA cycle); Toluene degradation; Propanoate metabolism
